Pathway: DNA replication - Deinococcus ficus
KEGG pathway dfc03030
Organism: Deinococcus ficus (Prokaryotes > Bacteria > Deinococcota > Deinococcus)
Genes are placed on KEGG's reference pathway by orthology. The organism may not use every step.
Class: Genetic Information Processing > Replication and repair

A complex network of interacting proteins and enzymes is required for DNA replication. Generally, DNA replication follows a multistep enzymatic pathway. At the DNA replication fork, a DNA helicase (DnaB or MCM complex) precedes the DNA synthetic machinery and unwinds the duplex parental DNA in cooperation with the SSB or RPA. On the leading strand, replication occurs continuously in a 5 to 3 direction, whereas on the lagging strand, DNA replication occurs discontinuously by synthesis and joining of short Okazaki fragments. In prokaryotes, the leading strand replication apparatus consists of a DNA polymerase (pol III core), a sliding clamp (beta), and a clamp loader (gamma delta complex). The DNA primase (DnaG) is needed to form RNA primers. Normally, during replication of the lagging-strand DNA template, an RNA primer is removed either by an RNase H or by the 5 to 3 exonuclease activity of DNA pol I, and the DNA ligase joins the Okazaki fragments. In eukaryotes, three DNA polymerases (alpha, delta, and epsilon) have been identified. DNA primase forms a permanent complex with DNA polymerase alpha. PCNA and RFC function as a clamp and a clamp loader. FEN 1 and RNase H1 remove the RNA from the Okazaki fragments and DNA ligase I joins the DNA.

## Genes
* DFI_03530: DNA polymerase III subunit epsilon [K02342; EC 2.7.7.7]
* DFI_10765: DNA polymerase III subunit epsilon [K02342; EC 2.7.7.7]
* DFI_00985: DNA polymerase III subunit alpha [K02337; EC 2.7.7.7]
* DFI_12645: hypothetical protein [K02343; EC 2.7.7.7]
* DFI_01215: DNA polymerase III [K02341; EC 2.7.7.7]
* DFI_07260: DNA polymerase III subunit delta [K02340; EC 2.7.7.7]
* DFI_00010: DNA polymerase III subunit beta [K02338; EC 2.7.7.7]
* DFI_19395: DNA polymerase III subunit beta [K02338; EC 2.7.7.7]
* DFI_13225: replicative DNA helicase [K02314; EC 5.6.2.3]
* DFI_01485: DNA primase [K02316; EC 2.7.7.101]
* DFI_00060: single-stranded DNA-binding protein [K03111]
* DFI_19130: hypothetical protein [K03111]
* DFI_19175: hypothetical protein [K03111]
* DFI_19205: hypothetical protein [K03111]
* DFI_06145: ribonuclease HI [K03469; EC 3.1.26.4]
* DFI_08220: ribonuclease HII [K03470; EC 3.1.26.4]
* DFI_05550: DNA polymerase I [K02335; EC 2.7.7.7]
* DFI_09050: DNA ligase (NAD(+)) LigA [K01972; EC 6.5.1.2]
* DFI_19715: NAD-dependent DNA ligase LigA [K01972; EC 6.5.1.2]
